# Predicted complex IL23R-PDF
Organism: Homo sapiens
Complex Portal accession: CPX-22634

Components:
IL23R (Interleukin-23 receptor, UniProt Q5VWK5)
PDF (Peptide deformylase, mitochondrial, UniProt Q9HBH1)

hu.MAP: huMAP3_07325.1
Evidence: machine learning method evidence used in automatic assertion (ECO:0008004)